Galactose metabolism - Coniophora puteana
KEGG pathway cput00052
Organism: Coniophora puteana (Eukaryotes > Fungi > Basidiomycetes > Agaricomycetes)
Genes are placed on KEGG's reference pathway by orthology. The organism may not use every step.
Class: Metabolism > Carbohydrate metabolism

## Galactose degradation, Leloir pathway, galactose => alpha-D-glucose-1P (module M00632, partly present)
Step 1: D-Galactose <=> alpha-D-Galactose (R10619, EC 5.1.3.3). Catalysed by aldose 1-epimerase: CONPUDRAFT_143749, CONPUDRAFT_80856.
Step 2: alpha-D-Galactose => alpha-D-Galactose 1-phosphate. Reaction R01092. No gene is listed for this step.
Step 3: alpha-D-Galactose 1-phosphate + UDP-glucose <=> UDP-alpha-D-galactose + D-Glucose 1-phosphate. UDP-glucose + alpha-D-Galactose 1-phosphate <=> D-Glucose 1-phosphate + UDP-alpha-D-galactose (R00955, EC 2.7.7.12). Catalysed by UDPglucose--hexose-1-phosphate uridylyltransferase: CONPUDRAFT_135103.
Step 4: UDP-alpha-D-galactose <=> UDP-glucose. Reaction R00291. No gene is listed for this step.

## Further reactions
D-Galactonate => 2-Dehydro-3-deoxy-D-galactonate. D-Galactonate <=> 2-Dehydro-3-deoxy-D-galactonate + H2O (R03033, EC 4.2.1.6). Catalysed by galactonate dehydratase: CONPUDRAFT_83855.
D-Tagatose 6-phosphate <=> D-Tagatose 1,6-bisphosphate. D-Tagatose 6-phosphate + ATP <=> D-Tagatose 1,6-bisphosphate + ADP (R03236, EC 2.7.1.11). Catalysed by 6-phosphofructokinase 1: CONPUDRAFT_49993.
D-Tagatose 6-phosphate <=> D-Tagatose 1,6-bisphosphate. CTP + D-Tagatose 6-phosphate <=> CDP + D-Tagatose 1,6-bisphosphate (R03237, EC 2.7.1.11). Catalysed by 6-phosphofructokinase 1: CONPUDRAFT_49993.
D-Tagatose 6-phosphate <=> D-Tagatose 1,6-bisphosphate. UTP + D-Tagatose 6-phosphate <=> UDP + D-Tagatose 1,6-bisphosphate (R03238, EC 2.7.1.11). Catalysed by 6-phosphofructokinase 1: CONPUDRAFT_49993.
D-Tagatose 6-phosphate <=> D-Tagatose 1,6-bisphosphate. ITP + D-Tagatose 6-phosphate <=> IDP + D-Tagatose 1,6-bisphosphate (R03239, EC 2.7.1.11). Catalysed by 6-phosphofructokinase 1: CONPUDRAFT_49993.
alpha-D-Glucose <=> alpha-D-Glucose 6-phosphate. ATP + alpha-D-Glucose <=> ADP + alpha-D-Glucose 6-phosphate (R01786, EC 2.7.1.1). Catalysed by hexokinase: CONPUDRAFT_123456, CONPUDRAFT_82993, CONPUDRAFT_99077.
alpha-D-Galactosyl-(1->3)-1D-myo-inositol <=> D-Galactose + myo-Inositol. alpha-D-Galactosyl-(1->3)-1D-myo-inositol + H2O <=> myo-Inositol + D-Galactose (R01194, EC 3.2.1.22). Catalysed by alpha-galactosidase: CONPUDRAFT_156641, CONPUDRAFT_138841, CONPUDRAFT_138842.
Raffinose => Sucrose. Raffinose + H2O <=> D-Galactose + Sucrose (R01103, EC 3.2.1.22). Catalysed by alpha-galactosidase: CONPUDRAFT_156641, CONPUDRAFT_138841, CONPUDRAFT_138842.
Sucrose => D-Glucose + D-Fructose. Sucrose + H2O <=> D-Fructose + D-Glucose (R00801, EC 3.2.1.20). Catalysed by alpha-glucosidase: CONPUDRAFT_159844, CONPUDRAFT_65093, CONPUDRAFT_131236, CONPUDRAFT_169078, CONPUDRAFT_169093, CONPUDRAFT_112246, CONPUDRAFT_122756.
Melibiose => D-Galactose + D-Glucose. Melibiose + H2O <=> D-Galactose + D-Glucose (R01101, EC 3.2.1.22). Catalysed by alpha-galactosidase: CONPUDRAFT_156641, CONPUDRAFT_138841, CONPUDRAFT_138842.
Stachyose => D-Galactose + Raffinose. Stachyose + H2O <=> Raffinose + D-Galactose (R03634, EC 3.2.1.22). Catalysed by alpha-galactosidase: CONPUDRAFT_156641, CONPUDRAFT_138841, CONPUDRAFT_138842.
D-Gal alpha 1->6D-Gal alpha 1->6D-Glucose => Melibiose + D-Galactose. D-Gal alpha 1->6D-Gal alpha 1->6D-Glucose + H2O <=> D-Galactose + Melibiose (R05549, EC 3.2.1.22). Catalysed by alpha-galactosidase: CONPUDRAFT_156641, CONPUDRAFT_138841, CONPUDRAFT_138842.
D-Glucose 1-phosphate <=> UDP-glucose. UTP + D-Glucose 1-phosphate <=> Diphosphate + UDP-glucose (R00289, EC 2.7.7.9). Catalysed by UTP--glucose-1-phosphate uridylyltransferase: CONPUDRAFT_82719.
D-Glucose 1-phosphate <=> alpha-D-Glucose 6-phosphate (R00959, EC 5.4.2.2). Catalysed by phosphoglucomutase: CONPUDRAFT_59135.
3-beta-D-Galactosyl-sn-glycerol <=> Glycerol + D-Galactose. 3-beta-D-Galactosyl-sn-glycerol + H2O <=> D-Galactose + Glycerol (R01104, EC 3.2.1.22). Catalysed by alpha-galactosidase: CONPUDRAFT_156641, CONPUDRAFT_138841, CONPUDRAFT_138842.
Epimelibiose <=> D-Mannose + D-Galactose. Epimelibiose + H2O <=> D-Mannose + D-Galactose (R01329, EC 3.2.1.22). Catalysed by alpha-galactosidase: CONPUDRAFT_156641, CONPUDRAFT_138841, CONPUDRAFT_138842.
Melibiitol <=> D-Sorbitol + D-Galactose. Melibiitol + H2O <=> D-Sorbitol + D-Galactose (R02926, EC 3.2.1.22). Catalysed by alpha-galactosidase: CONPUDRAFT_156641, CONPUDRAFT_138841, CONPUDRAFT_138842.

## Modules complete in this genome
UDP-Gal biosynthesis, Gal => UDP-Gal (M00554)
